IMP biosynthesis via de novo pathway in Campylobacter showae RM3277

Class: Purine metabolism. Proteins placed by automatic annotation (unreviewed entries).

Sub-pathway: IMP from 5-formamido-1-(5-phospho-D-ribosyl)imidazole-4-carboxamide
Step 1 of 1: IMP cyclohydrolase (EC 3.5.4.10); phosphoribosylaminoimidazolecarboxamide formyltransferase (EC 2.1.2.3). Genes: purH (CAMSH0001_1878, C6RDG2)
  IMP + H2O = 5-formamido-1-(5-phospho-D-ribosyl)imidazole-4-carboxamide [RHEA:18445]
  (6R)-10-formyltetrahydrofolate + 5-amino-1-(5-phospho-beta-D-ribosyl)imidazole-4-carboxamide = 5-formamido-1-(5-phospho-D-ribosyl)imidazole-4-carboxamide + (6S)-5,6,7,8-tetrahydrofolate [RHEA:22192]

Sub-pathway: N(1)-(5-phospho-D-ribosyl)glycinamide from 5-phospho-alpha-D-ribose 1-diphosphate
Step 1 of 2: amidophosphoribosyltransferase (EC 2.4.2.14). Genes: purF (CAMSH0001_1014, C6RHR1)
  5-phospho-beta-D-ribosylamine + L-glutamate + diphosphate = 5-phospho-alpha-D-ribose 1-diphosphate + L-glutamine + H2O [RHEA:14905]
Step 2 of 2: phosphoribosylamine--glycine ligase (EC 6.3.4.13). Genes: purD (CAMSH0001_2205, C6RFU3)
  5-phospho-beta-D-ribosylamine + glycine + ATP = N(1)-(5-phospho-beta-D-ribosyl)glycinamide + ADP + phosphate + H(+) [RHEA:17453]

Sub-pathway: N(2)-formyl-N(1)-(5-phospho-D-ribosyl)glycinamide from N(1)-(5-phospho-D-ribosyl)glycinamide (10-formyl THF route)
Step 1 of 1: phosphoribosylglycinamide formyltransferase 1 (EC 2.1.2.2). Genes: purN (CAMSH0001_1091, C6RHY1)
  N(1)-(5-phospho-beta-D-ribosyl)glycinamide + (6R)-10-formyltetrahydrofolate = N(2)-formyl-N(1)-(5-phospho-beta-D-ribosyl)glycinamide + (6S)-5,6,7,8-tetrahydrofolate + H(+) [RHEA:15053]

Sub-pathway: 5-amino-1-(5-phospho-D-ribosyl)imidazole from N(2)-formyl-N(1)-(5-phospho-D-ribosyl)glycinamide
Step 1 of 2: phosphoribosylformylglycinamidine synthase (EC 6.3.5.3). Genes: purL (CAMSH0001_1875, C6RDF8), purS (CAMSH0001_0354, C6RF49)
  N(2)-formyl-N(1)-(5-phospho-beta-D-ribosyl)glycinamide + L-glutamine + ATP + H2O = 2-formamido-N(1)-(5-O-phospho-beta-D-ribosyl)acetamidine + L-glutamate + ADP + phosphate + H(+) [RHEA:17129]
Step 1 of 2: phosphoribosylformylglycinamidine synthase (EC 6.3.5.3); glutaminase (EC 3.5.1.2). Genes: purQ (CAMSH0001_0355, C6RF50)
  N(2)-formyl-N(1)-(5-phospho-beta-D-ribosyl)glycinamide + L-glutamine + ATP + H2O = 2-formamido-N(1)-(5-O-phospho-beta-D-ribosyl)acetamidine + L-glutamate + ADP + phosphate + H(+) [RHEA:17129]
  L-glutamine + H2O = L-glutamate + NH4(+) [RHEA:15889]
Step 2 of 2: phosphoribosylformylglycinamidine cyclo-ligase (EC 6.3.3.1). Genes: purM (CAMSH0001_0187, C6RJ85)
  2-formamido-N(1)-(5-O-phospho-beta-D-ribosyl)acetamidine + ATP = 5-amino-1-(5-phospho-beta-D-ribosyl)imidazole + ADP + phosphate + H(+) [RHEA:23032]

Sub-pathway: 5-amino-1-(5-phospho-D-ribosyl)imidazole-4-carboxylate from 5-amino-1-(5-phospho-D-ribosyl)imidazole (N5-CAIR route)
Step 2 of 2: 5-(carboxyamino)imidazole ribonucleotide mutase (EC 5.4.99.18). Genes: purE (CAMSH0001_1470, C6RCN1)
  5-carboxyamino-1-(5-phospho-D-ribosyl)imidazole + H(+) = 5-amino-1-(5-phospho-D-ribosyl)imidazole-4-carboxylate [RHEA:13193]

Sub-pathway: 5-amino-1-(5-phospho-D-ribosyl)imidazole-4-carboxamide from 5-amino-1-(5-phospho-D-ribosyl)imidazole-4-carboxylate
Step 1 of 2: phosphoribosylaminoimidazolesuccinocarboxamide synthase (EC 6.3.2.6). Genes: purC (CAMSH0001_0353, C6RF48)
  5-amino-1-(5-phospho-D-ribosyl)imidazole-4-carboxylate + L-aspartate + ATP = (2S)-2-[5-amino-1-(5-phospho-beta-D-ribosyl)imidazole-4-carboxamido]succinate + ADP + phosphate + 2 H(+) [RHEA:22628]
Step 2 of 2: adenylosuccinate lyase (EC 4.3.2.2). Genes: purB (CAMSH0001_0135, C6RJ38)
  (2S)-2-[5-amino-1-(5-phospho-beta-D-ribosyl)imidazole-4-carboxamido]succinate = 5-amino-1-(5-phospho-beta-D-ribosyl)imidazole-4-carboxamide + fumarate [RHEA:23920]
  N(6)-(1,2-dicarboxyethyl)-AMP = fumarate + AMP [RHEA:16853]
